# Protein modification > glycosylation > N-linked glycosylation > dolichol-phosphate biosynthesis > cis-prenyltransferase (LEW1)

Organism: Hordeum vulgare
Source: MapMan bin assignment (PLAZA 5.0)

Genes assigned to this bin (2):
- Horvu_MOREX_4H01G406700
- Horvu_MOREX_6H01G219900

Identifier: 18.1.1.1.3
Parent bin: Protein modification > glycosylation > N-linked glycosylation > dolichol-phosphate biosynthesis
